A KEGG organism pathway
Organism: Isosphaera pallida (Prokaryotes > Bacteria > Planctomycetota > Isosphaera)
Projected from a reference pathway through KEGG orthologs, so not all of it need apply to this organism.

Reactions
N-Acylsphingosine => Glucosylceramide. UDP-glucose + N-Acylsphingosine <=> UDP + Glucosylceramide (R01497, EC 2.4.1.80). Catalysed by ceramide glucosyltransferase: Isop_1743.
Sulfatide => Galactosylceramide. Sulfatide + H2O <=> Galactosylceramide + Sulfate (R04856, EC 3.1.6.1, 3.1.6.8). Catalysed by arylsulfatase: Isop_0429; arylsulfatase A: Isop_0429, Isop_2009.
Lactosylceramide sulfate => Lactosylceramide. Lactosylceramide sulfate + H2O <=> Lactosylceramide + Sulfate (R12961, EC 3.1.6.8). Catalysed by arylsulfatase A: Isop_0429, Isop_2009.

The pathway described above: Sphingolipid metabolism - Isosphaera pallida
KEGG pathway ipa00600
Class: Metabolism > Lipid metabolism
